Solute transport > carrier-mediated transport > DMT superfamily > solute transporter (NIPA)
Gossypium hirsutum, MapMan bin assignment (PLAZA 5.0)

Identifier: 24.2.1.4
Parent bin: Solute transport > carrier-mediated transport > DMT superfamily

Genes assigned to this bin (25):
- Gohir.D02G224666
- Gohir.D13G194600
- Gohir.D02G236300
- Gohir.D08G163020
- Gohir.D02G224732
- Gohir.A11G061900
- Gohir.A07G021950
- Gohir.A03G203400
- Gohir.A07G121500
- Gohir.A01G182300
- Gohir.D07G125800
- Gohir.A03G214800
- Gohir.A04G130300
- Gohir.D11G065800
- Gohir.D11G063300
- Gohir.A11G059200
- Gohir.D04G175500
- Gohir.D11G065866
- Gohir.D07G021900
- Gohir.D12G033500
- Gohir.D02G023100
- Gohir.A12G038900
- Gohir.D01G173400
- Gohir.A02G019800
- Gohir.A13G187700
